A KEGG organism pathway
Organism: Brevundimonas diminuta (Prokaryotes > Bacteria > Alphaproteobacteria > Brevundimonas)
Projected from a reference pathway through KEGG orthologs, so not all of it need apply to this organism.

Reactions:
L-Glutamate => L-Glutamyl 5-phosphate. ATP + L-Glutamate <=> ADP + L-Glutamyl 5-phosphate (R00239, EC 2.7.2.11). Catalysed by glutamate 5-kinase: EQG53_04840.
L-Glutamyl 5-phosphate => L-Glutamate 5-semialdehyde. L-Glutamate 5-semialdehyde + Orthophosphate + NADP+ <=> L-Glutamyl 5-phosphate + NADPH + H+ (R03313, EC 1.2.1.41). Catalysed by glutamate-5-semialdehyde dehydrogenase: EQG53_04835.

Name of this pathway: Carbapenem biosynthesis - Brevundimonas diminuta
KEGG pathway bdm00332
Class: Metabolism > Biosynthesis of other secondary metabolites

Carbapenems are broad-spectrum beta-lactam antibiotics, which are often considered as the antibiotics of last resort. A naturally occurring carbapenem, thienamycin, was first discovered in Streptomyces cattleya. This diagram shows how a simple carbapenem, carbapenem-3-carboxylate, is synthesized from malonyl-CoA and pyrroline-5-carboxylate. For structurally complex carbapenems, such as thienamycin, olivanic acid, epi-thienamycin and carbapenems of the OA-6129 group, uncertainty remains about the mechanism and timing for the inversion of the C-5 carbapenam bridgehead, the desaturation of the C-2/C-3 bond and the attachment of the C-2 and C-6 side chains.
